AMP biosynthesis via salvage pathway in Psychrobacter aquaticus CMS 56

Class: Purine metabolism. Proteins placed by automatic annotation (unreviewed entries).

Sub-pathway: AMP from ADP
Step 1 of 1: adenylate kinase (EC 2.7.4.3). Genes: adk (M917_0974, U4T823)
  AMP + ATP = 2 ADP [RHEA:12973]
